L-valine degradation in Amblyomma aureolatum

Class: Amino-acid degradation. Proteins placed by automatic annotation (unreviewed entries).

Member: 3-hydroxyisobutyrate dehydrogenase (EC 1.1.1.31). Genes: A0A1E1XGC6
  3-hydroxy-2-methylpropanoate + NAD(+) = 2-methyl-3-oxopropanoate + NADH + H(+) [RHEA:17681]
Member: 3-hydroxyisobutyryl-CoA hydrolase (EC 3.1.2.4). Genes: A0A1E1X9Z0
  3-hydroxy-2-methylpropanoyl-CoA + H2O = 3-hydroxy-2-methylpropanoate + CoA + H(+) [RHEA:20888]
